MapMan bin: RNA biosynthesis > transcriptional regulation > transcriptional repression > LEUNIG-SEUSS repressor complex > adapter component SEU/SLK
Species: Aquilegia oxysepala
Database: MapMan bin assignment (PLAZA 5.0)
Identifier: 15.5.51.6.2
Parent bin: RNA biosynthesis > transcriptional regulation > transcriptional repression > LEUNIG-SEUSS repressor complex

Genes assigned to this bin (2):
- Aqoxy7G00439
- Aqoxy5G02236
